Oxidative Phosphorylation in Bosea robiniae DSM 26672
Subsystem of EMBL GEMs Bosea robiniae DSM 26672, a genome-scale metabolic model of Bosea robiniae DSM 26672. It holds 17 reactions and 25 genes.
The model file names no subsystems; reactions are grouped by the subsystem or pathway that their identifiers have in BiGG, VMH, KEGG or MetaCyc, so a group may be only a fragment of its pathway.

1. Cytochrome oxidase bd (ubiquinol-8: 2 protons) (periplasm) (CYTBDpp)
   2 H+ [cytosol] + 0.5 O2 [cytosol] + Ubiquinol-8 [cytosol] → H2O [cytosol] + Ubiquinone-8 [cytosol] + 2 H+ [periplasm]
   Genes: WP_091855877.1 and WP_091855878.1

2. Cytochrome oxidase bo3 (ubiquinol-8: 2.5 protons) (CYTBO3)
   2.5 H+ [cytosol] + 0.5 O2 [cytosol] + Ubiquinol-8 [cytosol] → H2O [cytosol] + Ubiquinone-8 [cytosol] + 2.5 H+ [extracellular space]
   Genes: WP_061966279.1 and WP_091860565.1 and WP_091860568.1 and WP_091860802.1

3. Cytochrome oxidase bo3 (ubiquinol-8: 4 protons) (periplasm) (CYTBO3_4pp)
   4 H+ [cytosol] + 0.5 O2 [cytosol] + Ubiquinol-8 [cytosol] → H2O [cytosol] + Ubiquinone-8 [cytosol] + 4 H+ [periplasm]
   Genes: WP_061966279.1 and WP_091860565.1 and WP_091860568.1 and WP_091860802.1

4. Dimethyl sulfoxide reductase (Demethylmenaquinol 8) (DMSOR2e)
   2-Demethylmenaquinol 8 [cytosol] + Dimethyl sulfoxide [extracellular space] → 2-Demethylmenaquinone 8 [cytosol] + Dimethyl sulfide [extracellular space] + H2O [extracellular space]

5. Glycerol-3-phosphate dehydrogenase (ubiquinone-8) (G3PD5)
   Glycerol 3-phosphate + Ubiquinone-8 → Dihydroxyacetone phosphate + Ubiquinol-8  (cytosol)
   Genes: WP_091861320.1

6. Glucose dehydrogenase (ubiquinone-8 as acceptor) (periplasm) (GLCDpp)
   Ubiquinone-8 [cytosol] + D-Glucose [periplasm] + H2O [periplasm] → Ubiquinol-8 [cytosol] + D-Gluconate [periplasm] + H+ [periplasm]
   Genes: WP_091856335.1

7. L-Lactate dehydrogenase (ubiquinone) (L_LACD2), EC 1.1.2.3
   L-Lactate + Ubiquinone-8 → Pyruvate + Ubiquinol-8  (cytosol)
   Genes: WP_091856423.1

8. L-Lactate dehydrogenase (menaquinone) (L_LACD3), EC 1.1.2.3
   L-Lactate + Menaquinone 8 → Menaquinol 8 + Pyruvate  (cytosol)
   Genes: WP_091856423.1

9. NADH dehydrogenase (ubiquinone-8 ) (NADH5)
   H+ + NADH + Ubiquinone-8 → NAD+ + Ubiquinol-8  (cytosol)
   Genes: WP_091855645.1

10. NADPH Quinone Reductase (Ubiquinone-8) (NADPHQR2)
   H+ + NADPH + Ubiquinone-8 → NADP+ + Ubiquinol-8  (cytosol)
   Genes: WP_091859734.1 or WP_091860409.1

11. NAD transhydrogenase (NADTRHD), EC 1.6.1.3
   NAD+ + NADPH → NADH + NADP+  (cytosol)
   Genes: WP_061969901.1 and WP_091857019.1

12. QRr
   H+ + NADPH + Ubiquinone → NADP+ + Ubiquinol  (cytosol)
   Genes: WP_091857027.1

13. NAD(P) transhydrogenase (THD2), EC 1.6.1.1
   NADH [cytosol] + NADP+ [cytosol] + 2 H+ [extracellular space] → 2 H+ [cytosol] + NAD+ [cytosol] + NADPH [cytosol]
   Genes: WP_061969901.1 and WP_091857019.1

14. NAD(P) transhydrogenase (periplasm) (THD2pp), EC 1.6.1.1
   NADH [cytosol] + NADP+ [cytosol] + 2 H+ [periplasm] → 2 H+ [cytosol] + NAD+ [cytosol] + NADPH [cytosol]
   Genes: WP_061969901.1 and WP_091857019.1

15. Thioredoxin reductase (NADPH) (TRDR), EC 1.8.1.9
   H+ + NADPH + Oxidized thioredoxin → NADP+ + Reduced thioredoxin  (cytosol)
   Genes: WP_061966851.1 or WP_091855329.1 or WP_091856339.1 or WP_091857107.1 or (WP_061971781.1 and WP_091856339.1) or (WP_091856339.1 and WP_091861631.1)

16. CYO1a
   2 H+ [cytosol] + 2 Ferricytochrome c [cytosol] + Ubiquinol [cytosol] → 2 H+ [extracellular space] + 2 Ferrocytochrome c C42H53FeN8O6S2 [cytosol] + Ubiquinone [cytosol]

17. CYO1b
   0.5 O2 + 2 Ferrocytochrome c C42H53FeN8O6S2 → H2O + 2 Ferricytochrome c  (cytosol)
   Genes: WP_061964868.1 and WP_061964870.1 and WP_091855892.1 and WP_091855893.1